Organism: Zea mays
Source: MapMan bin assignment (MapMan store resource 537)

Genes assigned to this bin (14):
LOC100192057 LOC100279729 LOC100285220 LOC100285276 LOC100381405 LOC103627702 LOC103628711 LOC103629955 LOC103648671 Zm00001d000344 Zm00001d033566 Zm00001d038664 Zm00001d045639 Zm00001d046856

MapMan bin: RNA biosynthesis > transcriptional regulation > transcription factor (E2F)
Identifier: 15.5.10
Parent bin: RNA biosynthesis > transcriptional regulation
